Organism: Pedobacter chitinilyticus. Proteins placed by automatic annotation (unreviewed entries).

Sub-pathway: glycine from L-serine
Step 1 of 1: glycine hydroxymethyltransferase (EC 2.1.2.1). Genes: glyA (DPV69_15080, A0A443YNX9)
  (6R)-5,10-methylene-5,6,7,8-tetrahydrofolate + glycine + H2O = (6S)-5,6,7,8-tetrahydrofolate + L-serine [RHEA:15481]

Pathway: glycine biosynthesis (amino-acid biosynthesis) in Pedobacter chitinilyticus.
